A KEGG organism pathway
Organism: Equus caballus (horse) (Eukaryotes > Animals > Mammals > Perissodactyla)
Derived from the reference map by orthology, which does not show that the pathway is active here.

Reaction sequence 1
1. Glycine => 5-Aminolevulinate. Succinyl-CoA + Glycine <=> 5-Aminolevulinate + CoA + CO2 (R00830, EC 2.3.1.37). Catalysed by 5-aminolevulinate synthase: ALAS1 (100060491), ALAS2 (100060580).
2. 5-Aminolevulinate => Porphobilinogen. 2 5-Aminolevulinate <=> Porphobilinogen + 2 H2O (R00036, EC 4.2.1.24). Catalysed by porphobilinogen synthase: ALAD (100052763).
3. Porphobilinogen => Hydroxymethylbilane. 4 Porphobilinogen + H2O <=> Hydroxymethylbilane + 4 Ammonia (R00084, EC 2.5.1.61). Catalysed by hydroxymethylbilane synthase: HMBS (100071339).
4. Hydroxymethylbilane => Uroporphyrinogen III. Hydroxymethylbilane <=> Uroporphyrinogen III + H2O (R03165, EC 4.2.1.75). Catalysed by uroporphyrinogen-III synthase: UROS (100056401).
5. Uroporphyrinogen III => Coproporphyrinogen III. Uroporphyrinogen III <=> Coproporphyrinogen III + 4 CO2 (R03197, EC 4.1.1.37). Catalysed by uroporphyrinogen decarboxylase: UROD (100052651).
6. Coproporphyrinogen III => Protoporphyrinogen IX. Coproporphyrinogen III + Oxygen <=> Protoporphyrinogen IX + 2 CO2 + 2 H2O (R03220, EC 1.3.3.3). Catalysed by coproporphyrinogen III oxidase: CPOX (100072394).
7. Protoporphyrinogen IX => Protoporphyrin. Protoporphyrinogen IX + 3 Oxygen <=> Protoporphyrin + 3 Hydrogen peroxide (R03222, EC 1.3.3.4). Catalysed by protoporphyrinogen/coproporphyrinogen III oxidase: PPOX (100066168).
8. Protoporphyrin => Heme. Protoporphyrin + Fe2+ <=> Heme + 2 H+ (R00310, EC 4.98.1.1). Catalysed by protoporphyrin/coproporphyrin ferrochelatase: FECH (100054014).

Reaction sequence 2 (genes listed for only part of it)
1. L-Glutamyl-tRNA(Glu) => (S)-4-Amino-5-oxopentanoate. Reaction R04109. No gene is listed for this step.
2. (S)-4-Amino-5-oxopentanoate => 5-Aminolevulinate. Reaction R02272. No gene is listed for this step.
3. 5-Aminolevulinate => Porphobilinogen. Reaction R00036 (ALAD), as in step 2 of reaction sequence 1.
4. Porphobilinogen => Hydroxymethylbilane. Reaction R00084 (HMBS), as in step 3 of reaction sequence 1.
5. Hydroxymethylbilane => Uroporphyrinogen III. Reaction R03165 (UROS), as in step 4 of reaction sequence 1.
6. Uroporphyrinogen III => Coproporphyrinogen III. Reaction R03197 (UROD), as in step 5 of reaction sequence 1.
7. Coproporphyrinogen III => Coproporphyrin III. Coproporphyrinogen III + 3 Oxygen <=> Coproporphyrin III + 3 Hydrogen peroxide (R04178, EC 1.3.3.15). Catalysed by protoporphyrinogen/coproporphyrinogen III oxidase: PPOX.
8. Coproporphyrin III => Fe-coproporphyrin III. Fe-coproporphyrin III + 2 H+ <=> Coproporphyrin III + Fe2+ (R11329, EC 4.99.1.9). Catalysed by protoporphyrin/coproporphyrin ferrochelatase: FECH.
9. Fe-coproporphyrin III => Heme. Reaction R11522. No gene is listed for this step.

Further reactions
  L-Glutamate => L-Glutamyl-tRNA(Glu). tRNA(Glu) + L-Glutamate + ATP <=> L-Glutamyl-tRNA(Glu) + Diphosphate + AMP (R05578, EC 6.1.1.17). Catalysed by glutamyl-tRNA synthetase: EARS2 (100069049); bifunctional glutamyl/prolyl-tRNA synthetase: EPRS1 (100050245).
  Cob(II)yrinate a,c diamide => Adenosyl cobyrinate a,c diamide. 2 ATP + 2 Cob(II)yrinate a,c diamide + [Reduced NADPH---hemoprotein reductase] <=> 2 Triphosphate + 2 Adenosyl cobyrinate a,c diamide + [Oxidized NADPH---hemoprotein reductase] (R12184, EC 2.5.1.17). Catalysed by cob(I)alamin adenosyltransferase: MMAB (100066641).
  Cob(I)yrinate a,c diamide => Adenosyl cobyrinate a,c diamide. Cob(I)yrinate a,c diamide + ATP <=> Adenosyl cobyrinate a,c diamide + Triphosphate (R05220, EC 2.5.1.17). Catalysed by cob(I)alamin adenosyltransferase: MMAB.
  Uroporphyrinogen I => Coproporphyrinogen I. Uroporphyrinogen I <=> Coproporphyrinogen I + 4 CO2 (R04972, EC 4.1.1.37). Catalysed by uroporphyrinogen decarboxylase: UROD.
  Heme <=> Biliverdin + Fe2+. Heme + 3 [Reduced NADPH---hemoprotein reductase] + 3 Oxygen <=> Biliverdin + CO + Fe2+ + 3 [Oxidized NADPH---hemoprotein reductase] + 3 H2O (R00311, EC 1.14.14.18). Catalysed by heme oxygenase 1: HMOX1 (100069058); heme oxygenase 2: HMOX2 (100066114).
  Fe2+ => Fe3+. Oxygen + 4 Fe2+ + 4 H+ <=> 4 Fe3+ + 2 H2O (R00078, EC 1.16.3.1). Catalysed by ferritin heavy chain: 100051036, FTH1 (100062811), 100147315, 100630595, 111767398; ceruloplasmin: CPHL1 (100058533), CP (100058573); ferritin light chain: 100050801, FTL (100051593), 102148104, 111774714; hephaestin: HEPHL1 (100058293), HEPH (100065379); ferritin, mitochondrial: FTMT (111767831); frataxin: FXN (100056887).
  Biliverdin => Bilirubin. Bilirubin + NAD+ <=> Biliverdin + NADH + H+ (R02391, EC 1.3.1.24). Catalysed by biliverdin reductase: BLVRA (100064761); biliverdin reductase / flavin reductase: BLVRB (100068145).
  Bilirubin => Bilirubin beta-diglucuronide. 2 UDP-glucuronate + Bilirubin <=> 2 UDP + Bilirubin beta-diglucuronide (R02389, EC 2.4.1.17). Catalysed by glucuronosyltransferase: 100065342, 100066329, 100066359, 100066444, 100066472, 100066501, 100067994, 100068026, 100068041, UGT2A2 (100068176), 100146977, 111772894, 111773863, 111773864.
  Bilirubin beta-diglucuronide => D-Urobilinogen. Bilirubin beta-diglucuronide + 2 H2O + 3 Reduced acceptor <=> D-Urobilinogen + 2 D-Glucuronate + 3 Acceptor (R04979, EC 3.2.1.31). Catalysed by beta-glucuronidase: GUSB (100037416).
  Biliverdin => Bilirubin. Bilirubin + NADP+ <=> Biliverdin + NADPH + H+ (R02393, EC 1.3.1.24). Catalysed by biliverdin reductase: BLVRA; biliverdin reductase / flavin reductase: BLVRB.
  Heme => Cytochrome c. Cytochrome c <=> Apocytochrome c + Heme (R02480, EC 4.4.1.17). Catalysed by cytochrome c heme-lyase: HCCS (100053680).
  Heme => Heme O. Heme + H2O + trans,trans-Farnesyl diphosphate <=> Heme O + Diphosphate (R07411, EC 2.5.1.141). Catalysed by heme o synthase: COX10 (100073118).
  Heme O => Heme A. Heme O + H2O + 2 Acceptor <=> Heme A + 2 Reduced acceptor (R07412, EC 1.17.99.9). Catalysed by heme a synthase: COX15 (100060721).
  Cob(I)alamin => Cobamide coenzyme. ATP + Cob(I)alamin <=> Triphosphate + Cobamide coenzyme (R01492, EC 2.5.1.17). Catalysed by cob(I)alamin adenosyltransferase: MMAB.
  Cobinamide => Adenosyl cobinamide. ATP + Cobinamide <=> Triphosphate + Adenosyl cobinamide (R07268, EC 2.5.1.17). Catalysed by cob(I)alamin adenosyltransferase: MMAB.

The pathway described above: Porphyrin metabolism - Equus caballus (horse)
KEGG pathway ecb00860
Class: Metabolism > Metabolism of cofactors and vitamins

Porphyrins are a group of chemical compounds with the backbone ring structure consisting of four linked pyrrole units. Metal complexes of porphyrins, as well as those of corrinoids with the one-carbon shorter ring structure, play important biological roles. They include iron-containing heme, magnesium-containing chlorophyll, nickel-containing coenzyme F430 and cobalt-containing cobamide (such as vitamin B12 coenzyme) as shown in this map.

Modules complete in this genome
  Heme biosynthesis, animals and fungi, glycine => heme (M00868)
